Target: LINGO3
Organism: Homo sapiens
Evidence: text mining, prediction, high-throughput screens or automatic expansion of pathway diagrams; not curated as such by hand
Identifier: P0C6S8
Protein name: Leucine-rich repeat and immunoglobulin-like domain-containing nogo receptor-interacting protein 3

Text-mined or predicted regulation:
1. Transcription factors without a cited paper, each regulates transcription of LINGO3: CTCF, EGR1, ESR1, HNF4A [PAZAR, DoRothEA confidence D]